androstenedione degradation II (anaerobic) in Paragemmobacter aquarius
Subsystem of Gemmobacter-aquarius (paromita98/RECONSTRUCTION-OF-GENOME-SCALE-METABOLIC-MODEL), a genome-scale metabolic model of Paragemmobacter aquarius. It holds 38 reactions and 1 gene.

- CoA + 3-Oxoadipyl-CoA => Acetyl-CoA + Succinyl-CoA in the cytosol. Succinyl-CoA:acetyl-CoA C-acyltransferase (EC 2.3.1.9, 2.3.1.16), no gene assigned. KEGG R00829; MetaNetX MNXR94967.
- Acetyl-CoA + Propionyl-CoA <=> CoA + 2-Methylacetoacetyl-CoA in the cytosol. acetyl-CoA:propanoyl-CoA 2-C-acetyltransferase (EC 2.3.1.9, 2.3.1.16), no gene assigned. KEGG R00927; MetaNetX MNXR95195.
- Acetyl-CoA + Butyryl-CoA <=> CoA + 3-Oxohexanoyl-CoA in the cytosol. butanoyl-CoA:acetyl-CoA C-butanoyltransferase (EC 2.3.1.9, 2.3.1.16), no gene assigned. KEGG R01177; MetaNetX MNXR95196.
- NAD + (S)-Hydroxyhexanoyl-CoA <=> H+ + NADH + 3-Oxohexanoyl-CoA in the cytosol. (S)-Hydroxyhexanoyl-CoA:NAD+ oxidoreductase (EC 1.1.1.35), encoded by NZ_CP028918_1_3273665_3275830. KEGG R04748; MetaNetX MNXR100543.
- Acetyl-CoA + Octanoyl-CoA <=> CoA + 3-Oxodecanoyl-CoA in the cytosol. Octanoyl-CoA:acetyl-CoA C-acyltransferase (EC 2.3.1.9, 2.3.1.16), no gene assigned. KEGG R03778; MetaNetX MNXR95198.
- NAD + (S)-Hydroxydecanoyl-CoA <=> H+ + NADH + 3-Oxodecanoyl-CoA in the cytosol. (S)-Hydroxydecanoyl-CoA:NAD+ oxidoreductase (EC 1.1.1.35), encoded by NZ_CP028918_1_3273665_3275830. KEGG R04743; MetaNetX MNXR100545.
- Acetyl-CoA + Myristoyl-CoA <=> CoA + 3-Oxopalmitoyl-CoA in the cytosol. myristoyl-CoA:acetylCoA C-myristoyltransferase (EC 2.3.1.9, 2.3.1.16), no gene assigned. KEGG R03991; MetaNetX MNXR95203.
- NAD + (S)-3-Hydroxyhexadecanoyl-CoA <=> H+ + NADH + 3-Oxopalmitoyl-CoA in the cytosol. (S)-3-Hydroxyhexadecanoyl-CoA:NAD+ oxidoreductase (EC 1.1.1.35), encoded by NZ_CP028918_1_3273665_3275830. KEGG R04737; MetaNetX MNXR100548.
- Acetyl-CoA + Decanoyl-CoA <=> CoA + 3-Oxododecanoyl-CoA in the cytosol. Decanoyl-CoA:acetyl-CoA C-acyltransferase (EC 2.3.1.9, 2.3.1.16), no gene assigned. KEGG R04742; MetaNetX MNXR95200.
- NAD + (S)-3-Hydroxydodecanoyl-CoA <=> H+ + NADH + 3-Oxododecanoyl-CoA in the cytosol. (S)-3-Hydroxydodecanoyl-CoA:NAD+ oxidoreductase (EC 1.1.1.35), encoded by NZ_CP028918_1_3273665_3275830. KEGG R04741; MetaNetX MNXR100546.
- Acetyl-CoA + Hexanoyl-CoA <=> CoA + 3-Oxooctanoyl-CoA in the cytosol. Hexanoyl-CoA:acetyl-CoA C-acyltransferase (EC 2.3.1.9, 2.3.1.16), no gene assigned. KEGG R04747; MetaNetX MNXR109092.
- NAD + (S)-Hydroxyoctanoyl-CoA <=> H+ + NADH + 3-Oxooctanoyl-CoA in the cytosol. (S)-Hydroxyoctanoyl-CoA:NAD+ oxidoreductase (EC 1.1.1.35), encoded by NZ_CP028918_1_3273665_3275830. KEGG R04745; MetaNetX MNXR100544.
- CoA + Benzoyl acetyl-CoA <=> H+ + Acetyl-CoA + Benzoyl-CoA in the cytosol. rxn03796 (EC 2.3.1.9, 2.3.1.16), no gene assigned. KEGG R05506; MetaNetX MNXR109642.
- Acetyl-CoA + Acyl-CoA <=> CoA + 3-Oxoacyl-CoA in the cytosol. Acyl-CoA:acetyl-CoA C-acyltransferase (EC 2.3.1.9, 2.3.1.16), no gene assigned. KEGG R00391; MetaNetX MNXR100928.
- NAD + (S)-3-Hydroxyacyl-CoA <=> H+ + NADH + 3-Oxoacyl-CoA in the cytosol. (3S)-3-Hydroxyacyl-CoA:NAD+ oxidoreductase (EC 1.1.1.35), encoded by NZ_CP028918_1_3273665_3275830. KEGG R01778; MetaNetX MNXR100551.
- Acetyl-CoA + Lauroyl-CoA <=> CoA + 3-Oxotetradecanoyl-CoA in the cytosol. Lauroyl-CoA:acetyl-CoA C-acyltransferase (EC 2.3.1.9, 2.3.1.16), no gene assigned. KEGG R03858; MetaNetX MNXR95201.
- H+ + NADH + 3-Oxotetradecanoyl-CoA => NAD + (S)-3-Hydroxytetradecanoyl-CoA in the cytosol. (S)-3-Hydroxytetradecanoyl-CoA:NAD+ oxidoreductase (EC 1.1.1.35), encoded by NZ_CP028918_1_3273665_3275830. KEGG R04739; MetaNetX MNXR100547.
- Acetyl-CoA + OPC6-CoA <=> CoA + 3-Oxo-OPC8-CoA in the cytosol. rxn07681 (EC 2.3.1.9, 2.3.1.16), no gene assigned. KEGG R07891; MetaNetX MNXR111474.
- NAD + 3-Hydroxy-OPC8-CoA <=> H+ + NADH + 3-Oxo-OPC8-CoA in the cytosol. rxn07680 (EC 1.1.1.35), encoded by NZ_CP028918_1_3273665_3275830. KEGG R07890; MetaNetX MNXR111473.
- Acetyl-CoA + OPC4-CoA <=> CoA + 3-Oxo-OPC6-CoA in the cytosol. rxn07685 (EC 2.3.1.9, 2.3.1.16), no gene assigned. KEGG R07895; MetaNetX MNXR111478.
- NAD + 3-Hydroxy-OPC6-CoA <=> H+ + NADH + 3-Oxo-OPC6-CoA in the cytosol. rxn07684 (EC 1.1.1.35), encoded by NZ_CP028918_1_3273665_3275830. KEGG R07894; MetaNetX MNXR111477.
- Acetyl-CoA + (+)-7-Isojasmonic acid CoA <=> CoA + 3-Oxo-OPC4-CoA in the cytosol. rxn07689 (EC 2.3.1.9, 2.3.1.16), no gene assigned. KEGG R07899; MetaNetX MNXR111482.
- NAD + 3-Hydroxy-OPC4-CoA <=> H+ + NADH + 3-Oxo-OPC4-CoA in the cytosol. rxn07688 (EC 1.1.1.35), encoded by NZ_CP028918_1_3273665_3275830. KEGG R07898; MetaNetX MNXR111481.
- Acetyl-CoA + (4Z,7Z,10Z,13Z,16Z,19Z)-Docosahexaenoyl-CoA <=> CoA + (6Z,9Z,12Z,15Z,18Z,21Z)-3-Oxotetracosahexa-6,9,12,15,18,21-enoyl-CoA in the cytosol. rxn07727 (EC 2.3.1.9, 2.3.1.16), no gene assigned. KEGG R07937; MetaNetX MNXR111520.
- Acetyl-CoA + (4Z,7Z,10Z,13Z,16Z)-Docosapentaenoyl-CoA <=> CoA + (6Z,9Z,12Z,15Z,18Z)-3-Oxotetracosapenta-6,9,12,15,18-enoyl-CoA in the cytosol. rxn07743 (EC 2.3.1.9, 2.3.1.16), no gene assigned. KEGG R07953; MetaNetX MNXR111536.
- CoA + 7-Methyl-3-oxo-6-octenoyl-CoA <=> Acetyl-CoA + 5-Methylhex-4-enoyl-CoA in the cytosol. 7-methyl-3-oxo-6-octenoyl-CoA:acetyl-CoA C-acyltransferase (EC 2.3.1.9, 2.3.1.16), no gene assigned. KEGG R08091; MetaNetX MNXR111670.
- CoA + 5-Methyl-3-oxo-4-hexenoyl-CoA <=> H+ + Acetyl-CoA + Dimethylacryloyl-CoA in the cytosol. 3-methylcrotonyl-CoA:acetyl-CoA C-acyltransferase (EC 2.3.1.9, 2.3.1.16), no gene assigned. KEGG R08095; MetaNetX MNXR111674.
- NAD + (S)-3-Hydroxybutyryl-CoA <=> H+ + NADH + Acetoacetyl-CoA in the cytosol. (S)-3-Hydroxybutanoyl-CoA:NAD+ oxidoreductase (EC 1.1.1.35), encoded by NZ_CP028918_1_3273665_3275830. KEGG R01975; MetaNetX MNXR100541.
- NAD + 3alpha,7alpha,24-Trihydroxy-5beta-cholestanoyl-CoA <=> H+ + NADH + 3alpha,7alpha-Dihydroxy-5beta-24-oxocholestanoyl-CoA in the cytosol. 3alpha,7alpha,24-trihydroxy-5beta-cholestanoyl-CoA:NAD+ oxidoreductase (EC 1.1.1.35), encoded by NZ_CP028918_1_3273665_3275830. KEGG R04810; MetaNetX MNXR109134.
- CoA + 3alpha,7alpha-Dihydroxy-5beta-24-oxocholestanoyl-CoA => Propionyl-CoA + Chenodeoxyglycocholoyl-CoA in the cytosol. acetyl-CoA C-acyltransferase, putative / 3-ketoacyl-CoA thiolase, putative (EC 2.3.1.9, 2.3.1.16), no gene assigned.
- NAD + 3alpha,7alpha,12alpha,24-Tetrahydroxy-5beta-cholestanoyl-CoA <=> H+ + NADH + 3alpha,7alpha,12alpha-Trihydroxy-5beta-24-oxocholestanoyl-CoA in the cytosol. 3alpha,7alpha,12alpha,24-tetrahydroxy-5beta-cholestanoyl-CoA:NAD+ oxidoreductase (EC 1.1.1.35), encoded by NZ_CP028918_1_3273665_3275830. KEGG R04812; MetaNetX MNXR109136.
- NAD + (24R,25R)-3alpha,7alpha,12alpha,24-Tetrahydroxy-5beta-cholestan-26- oyl-CoA <=> H+ + NADH + 3alpha,7alpha,12alpha-Trihydroxy-5beta-24-oxocholestanoyl-CoA in the cytosol. 3alpha,7alpha,12alpha,24-tetrahydroxy-5beta-cholestanoyl-CoA:NAD+ oxidoreductase (EC 1.1.1.35), encoded by NZ_CP028918_1_3273665_3275830.
- NAD + (Hydroxymethylphenyl)succinyl-CoA <=> H+ + NADH + Benzoylsuccinyl-CoA in the cytosol. (3S)-3-Hydroxyacyl-CoA:NAD+ oxidoreductase (EC 1.1.1.35), encoded by NZ_CP028918_1_3273665_3275830. KEGG R05575; MetaNetX MNXR109693.
- H+ + NADH + 3-Oxoadipyl-CoA => NAD + (3S)-3-Hydroxyadipyl-CoA in the cytosol. (S)-3-hydroxyacyl-CoA:NAD+ oxidoreductase (EC 1.1.1.35), encoded by NZ_CP028918_1_3273665_3275830. KEGG R06941; MetaNetX MNXR100555.
- NAD + 3-Hydroxy-5-methylhex-4-enoyl-CoA <=> H+ + NADH + 5-Methyl-3-oxo-4-hexenoyl-CoA in the cytosol. 3-hydroxy-5-methylhex-4-enoyl-CoA:NAD+ oxidoreductase (EC 1.1.1.35), encoded by NZ_CP028918_1_3273665_3275830. KEGG R08094; MetaNetX MNXR111673.
- NAD + (S)-3-Hydroxyoctadecanoyl-CoA => H+ + NADH + 3-Oxostearoyl-CoA in the cytosol. 3-hydroxyacyl-CoA dehydrogenase (3-oxooctadecanoyl-CoA) (EC 1.1.1.35), encoded by NZ_CP028918_1_3273665_3275830.
- CoA + 3-Oxostearoyl-CoA => H+ + Acetyl-CoA + Palmitoyl-CoA in the cytosol. 3-ketoacyl-CoA thiolase (EC 2.3.1.9, 2.3.1.16), no gene assigned.
- NAD + (2R)-3-hydroxy-2-methylpropanoate <=> H+ + NADH + (2S)-2-methyl-3-oxopropanoate in the cytosol. 3-Hydroxy-2-methylpropanoate:NAD+ oxidoreductase (EC 1.1.1.35), encoded by NZ_CP028918_1_3273665_3275830.